# Lysine degradation - Phaeobacter bryozoorum
KEGG pathway pbrz00310
Organism: Phaeobacter bryozoorum (Prokaryotes > Bacteria > Alphaproteobacteria > Phaeobacter)
Projected from a reference pathway through KEGG orthologs, so not all of it need apply to this organism.
Only part of this genome's gene assignments is listed here.
Class: Metabolism > Amino acid metabolism

Reactions
  [Dihydrolipoyllysine-residue succinyltransferase] S-glutaryldihydrolipoyllysine => Glutaryl-CoA. Glutaryl-CoA + Enzyme N6-(dihydrolipoyl)lysine <=> CoA + [Dihydrolipoyllysine-residue succinyltransferase] S-glutaryldihydrolipoyllysine (R02571, EC 2.3.1.61). Catalysed by 2-oxoglutarate dehydrogenase E2 component (dihydrolipoamide succinyltransferase): odhB (ACEQPH_16680).
  Enzyme N6-(dihydrolipoyl)lysine => Enzyme N6-(lipoyl)lysine. Enzyme N6-(dihydrolipoyl)lysine + NAD+ <=> Enzyme N6-(lipoyl)lysine + NADH + H+ (R07618, EC 1.8.1.4). Catalysed by dihydrolipoyl dehydrogenase: lpdA (ACEQPH_09710), lpdA (ACEQPH_16695).
